# Cellular respiration > tricarboxylic acid cycle > succinate dehydrogenase complex > components > iron-sulphur component SDH2

Organism: Sequoiadendron giganteum
Source: MapMan bin assignment (PLAZA 5.0)

Genes assigned to this bin (1):
- SEGI_07008

Identifier: 2.3.6.1.2
Parent bin: Cellular respiration > tricarboxylic acid cycle > succinate dehydrogenase complex > components
